Pathway: O-Antigen nucleotide sugar biosynthesis - Staphylococcus muscae
KEGG pathway smus00541
Organism: Staphylococcus muscae (Prokaryotes > Bacteria > Bacilli > Staphylococcus)
Derived from the reference map by orthology, which does not show that the pathway is active here.
Only part of this genome's gene assignments is listed here.
Class: Metabolism > Glycan biosynthesis and metabolism

Reactions:
* UDP-N-acetyl-alpha-D-glucosamine <=> UDP-N-acetyl-D-mannosamine (R00420, EC 5.1.3.14). Catalysed by UDP-N-acetylglucosamine 2-epimerase (non-hydrolysing): C7J88_04815.
* N-Acetylneuraminate => N-Acetyl-D-mannosamine. N-Acetylneuraminate <=> N-Acetyl-D-mannosamine + Pyruvate (R01811, EC 4.1.3.3). Catalysed by N-acetylneuraminate lyase: C7J88_05640.
* D-Glucose 1-phosphate <=> UDP-glucose. UTP + D-Glucose 1-phosphate <=> Diphosphate + UDP-glucose (R00289, EC 2.7.7.9). Catalysed by UTP--glucose-1-phosphate uridylyltransferase: galU (C7J88_06570).
* N-Acetyl-alpha-D-glucosamine 1-phosphate => UDP-N-acetyl-alpha-D-glucosamine. UTP + N-Acetyl-alpha-D-glucosamine 1-phosphate <=> Diphosphate + UDP-N-acetyl-alpha-D-glucosamine (R00416, EC 2.7.7.23). Catalysed by bifunctional UDP-N-acetylglucosamine pyrophosphorylase / glucosamine-1-phosphate N-acetyltransferase: glmU (C7J88_07840).
